EMBL GEMs Lactobacillus composti DSM 18527 JCM 14202: Carbohydrates and related molecules
Organism: Lactobacillus composti DSM 18527 JCM 14202
14 reactions and 8 genes.
The model file names no subsystems; reactions are grouped by the subsystem or pathway that their identifiers have in BiGG, VMH, KEGG or MetaCyc, so a group may be only a fragment of its pathway.

1. Arabinose reductase, EC 1.1.1.2, 1.1.1.21
   L-Arabinose + H+ + NADPH <=> NADP+ + L Arabinitol  (cytosol)
   Genes: WP_035452239.1

2. Beta glucosidase  cellobiose, EC 3.2.1.21, 3.2.1.74
   H2O + Cellobiose => 2 D-Glucose  (extracellular space)
   Genes: WP_035455707.1

3. Beta glucosidase  methyl alpha D glucoside, EC 3.2.1.21
   H2O + Alpha Methyl D glucoside => D-Glucose + Methanol  (extracellular space)
   Genes: WP_035455707.1

4. Beta glucosidase, EC 3.2.1.21
   H2O + Beta Methylglucoside => D-Glucose + Methanol  (extracellular space)
   Genes: WP_035455707.1

5. Galactarate dehydratase, EC 4.2.1.42
   D Galactarate => H2O + 5 Dehydro 4 deoxy D glucarate  (cytosol)
   Genes: WP_035452505.1

6. 5 dehydro 4 deoxyglucarate aldolase, EC 4.1.2.20
   5 Dehydro 4 deoxy D glucarate => Pyruvate + 2 Hydroxy 3 oxopropanoate  (cytosol)

7. 2 hydroxy 3 oxopropionate reductase  NAD, EC 1.1.1, 1.1.1.60
   (R)-Glycerate + NAD+ <=> H+ + NADH + 2 Hydroxy 3 oxopropanoate  (cytosol)
   Genes: WP_035455073.1

8. Glucarate dehydratase, EC 4.2.1.40
   D-Glucarate => H2O + 5 Dehydro 4 deoxy D glucarate  (cytosol)
   Genes: WP_035452513.1

9. Glyoxalate carboligase, EC 4.1.1.47
   2 Glyoxylate + H+ => CO2 + 2 Hydroxy 3 oxopropanoate  (cytosol)
   Genes: WP_035453050.1

10. Gluconokinase, EC 2.7.1.12
   ATP + D Gluconate => 6-Phospho-D-gluconate + ADP + H+  (cytosol)

11. Alpha N arabinofuranosidase
   3 H2O + Alpha L Arabinan => 3 L-Arabinose  (extracellular space)
   Genes: WP_035451475.1

12. Methyl cis aconitase
   2-Methylcitrate <=> Methylisocitrate  (cytosol)

13. Maltodextrin glucosidase  dextrin
   2 H2O + Dextrin => 2 D-Glucose  (cytosol)
   Genes: WP_035453468.1

14. B phosphoglucomutase, EC 5.4.2.6
   Beta D glucose 6 phosphate <=> Beta D Glucose 1 phosphate  (cytosol)

Genes: WP_035452239.1, WP_035455707.1, WP_035452505.1, WP_035452513.1, WP_035453050.1, WP_035455073.1, WP_035451475.1, WP_035453468.1